MapMan bin: Protein modification > phosphorylation > atypical protein kinase (ABC1)
Species: Lotus japonicus
Database: MapMan bin assignment (MapMan store resource 543)
Identifier: 18.4.22
Parent bin: Protein modification > phosphorylation

Genes assigned to this bin (19):
- lotjagi1g1v0099400
- lotjagi1g1v0118600
- lotjagi1g1v0131100
- lotjagi1g1v0198800
- lotjagi1g1v0310300
- lotjagi1g1v0375300
- lotjagi2g1v0119300
- lotjagi3g1v0206700
- lotjagi3g1v0325700
- lotjagi4g1v0189500
- lotjagi4g1v0224300
- lotjagi4g1v0402100
- lotjagi5g1v0065700
- lotjagi5g1v0236600
- lotjagi5g1v0275500
- lotjagi6g1v0014800
- lotjagi6g1v0024300
- lotjagi6g1v0074100
- lotjagi6g1v0340000
